MapMan bin: Protein homeostasis > protein quality control > ER Quality Control (ERQC) machinery > calnexin/calreticulin chaperone system > alpha-1,2 exomannosidase (MNL)
Species: Allium sativum
Database: MapMan bin assignment (PLAZA 5.0)
Identifier: 19.1.1.1.4
Parent bin: Protein homeostasis > protein quality control > ER Quality Control (ERQC) machinery > calnexin/calreticulin chaperone system

Genes assigned to this bin (3):
- Asa5G02519
- Asa3G00160
- Asa5G02512
